Gut microbiome atlas model msp_0615: Glyoxylate and dicarboxylate metabolism
Organism: unclassified Oscillospiraceae (metagenomic species pangenome msp_0615)
11 reactions.
The model file names no subsystems; reactions are grouped by the subsystem or pathway that their identifiers have in BiGG, VMH, KEGG or MetaCyc, so a group may be only a fragment of its pathway.

- NAD + Formate -> NADH + CO2 in the cytosol. Formate:NAD+ oxidoreductase (EC 1.2.1.2), no gene assigned.
- NAD + Glycine + Tetrahydrofolate <-> NADH + CO2 + NH3 + 5-10-Methylenetetrahydrofolate in the cytosol. glycine synthase (EC 2.1.2.10), no gene assigned.
- H2O + 2-Phosphoglycolate -> Phosphate + H+ + Glycolate in the cytosol. 2-Phosphoglycolate phosphohydrolase (EC 3.1.3.18), no gene assigned.
- O2 + Glycolate -> H2O2 + Glyoxalate in the cytosol. (S)-2-Hydroxy-acid:oxygen 2-oxidoreductase (EC 1.1.3.15), no gene assigned.
- NADPH + Glyoxalate + H+ -> NADP + Glycolate in the cytosol. Glycolate:NADP+ oxidoreductase (EC 1.1.1.79, 1.1.1.26), no gene assigned.
- NADH + H+ + Tartronate semialdehyde -> NAD + Glycerate in the cytosol. (R)-Glycerate:NAD+ oxidoreductase (EC 1.1.1.60), no gene assigned.
- NADPH + H+ + Tartronate semialdehyde -> NADP + Glycerate in the cytosol. (R)-Glycerate:NADP+ oxidoreductase (EC 1.1.1.60), no gene assigned.
- NAD + 1,2-Ethanediol <-> NADH + H+ + Glycolaldehyde in the cytosol. Glycol:NAD+ oxidoreductase (EC 1.1.1.77), no gene assigned.
- H2O + NAD + Glycolaldehyde -> NADH + 2 H+ + Glycolate in the cytosol. glycolaldehyde:NAD+ oxidoreductase (EC 1.2.1.21), no gene assigned.
- (R)-3-Hydroxybutanoyl-CoA <-> H2O + Crotonyl-CoA in the cytosol. (3R)-3-Hydroxybutanoyl-CoA hydro-lyase (EC 4.2.1.55), no gene assigned.
- 2-Oxoglutarate + L-Glutamine + 2 H+ + 2 Reducedferredoxin -> 2 L-Glutamate + 2 Oxidizedferredoxin in the cytosol. L-Glutamate:ferredoxin oxidoreductase (transaminating) (EC 1.4.7.1), no gene assigned.